Organism: Brassica oleracea
Source: PlantRegMap (part 5 of 5)

Genes with the motif in their promoter, continued:
LOC106296888, LOC106336867, LOC106332932, LOC106301894, LOC106308051, LOC106316413, LOC106301218, LOC106331513, LOC106322632, LOC106325300, LOC106306530, LOC106303073, LOC106310505, LOC106322887, LOC106302111, LOC106316358, LOC106304654, LOC106311761, LOC106319116, LOC106313920, LOC106294419, LOC106292566, LOC106317344, LOC106329999, LOC106299552,
LOC106295282, LOC106293255, LOC106333675, LOC106340949, LOC106310264, LOC106298237, LOC106301303, LOC106318460, LOC106343801, LOC106313114, LOC106300489, LOC106336720, LOC106305463, LOC106296064, LOC106298526, LOC106323807, LOC106327759, LOC106312396, LOC106315830, LOC106300662, LOC106343505, LOC106299015, LOC106320490, LOC106317651, LOC106292909,
LOC106344185, LOC106295503, cox1, LOC106331200, LOC106312653, LOC106337202, LOC106299874, LOC106315927, LOC106303511, LOC106324420, LOC106318913, LOC106300934, LOC106306980, LOC106324441, LOC106326619, LOC106324219, LOC106333612, LOC106335041, LOC106321109, LOC106343227, LOC106337980, LOC106298078, LOC106308176, LOC106293032, LOC106338065,
LOC106327249, LOC106295030, LOC106297014, LOC106343967, LOC106339186, LOC106327901, LOC106314891, LOC106303802, LOC106336386, LOC106298014, LOC106331388, LOC106332456, LOC106335885, LOC106295374, LOC106296583, LOC106322615, LOC106294062, LOC106300799, LOC106316777, LOC106332334, LOC106316782, LOC106342365, LOC106328590, LOC106328715, LOC106300734,
LOC106296712, LOC106312326, LOC106293720, LOC106303627, LOC106299002, LOC106336634, LOC106313614, LOC106303079, LOC106335217, LOC106311460, LOC106341211, LOC106311070, LOC106342110, LOC106306290, LOC106300093, LOC106327230, LOC106318677, LOC106312111, LOC106332658, LOC106341671, LOC106340013, LOC106326385, LOC106330234, LOC106296604, LOC106323558,
LOC106337153, LOC106327575, LOC106324664, LOC106299286, LOC106297456, LOC106306525, LOC106316581, LOC106318268, LOC106318718, LOC106292751, LOC106321018, LOC106312408, LOC106322715, LOC106328150, LOC106341009, LOC106332633, LOC106316137, LOC106335359, LOC106343755, LOC106329631, LOC106340510, LOC106293837, LOC106341726, LOC106342235, LOC106312418,
LOC106333165, LOC106305454, LOC106295858, LOC106293039, LOC106294623, LOC106299225, LOC106325171, LOC106339893, LOC106306359, LOC106324631, LOC106325799, LOC106298511, LOC106297016, LOC106304389, LOC106311620, LOC106318122, LOC106325776, LOC106337726, LOC106320409, LOC106335231, LOC106330052, LOC106316409, LOC106301317, LOC106333200, LOC106322649,
LOC106335712, LOC106330107, LOC106293181, LOC106336364, LOC106319296, LOC106328030, LOC106319044, LOC106324039, LOC106318222, LOC106300921, LOC106334469, LOC106335154, LOC106309320, LOC106335506, LOC106342709, LOC106309330, LOC106296647, LOC106328506, LOC106315490, LOC106309338, LOC106306747, LOC106293295, LOC106334815, LOC106310124, LOC106319721,
LOC106307924, LOC106303040, LOC106331671, LOC106338193, LOC106308078, LOC106343948, LOC106328046, TRNAF-GAA, LOC106298346, LOC106326443, LOC106318947, LOC106334624, LOC106303087, LOC106335913, LOC106313017, LOC106312363, LOC106343579, LOC106293172, LOC106296561, LOC106318799, LOC106317312, LOC106312877, LOC106307812, LOC106313153, LOC106332521,
LOC106312867, LOC106317063, LOC106305275, LOC106307698, LOC106304802, LOC106316120, LOC106341886, LOC106329300, LOC106322162, LOC106345021, LOC106313180, LOC106309372, LOC106306577, LOC106312399, LOC106306553, LOC106294828, LOC106315732, LOC106317516, LOC106306028, LOC106309319, LOC106310166, LOC106305869, LOC106317002, LOC106325018, LOC106303484,
LOC106295145, LOC106308203, LOC106310291, LOC106320808, LOC106342236, LOC106335505, LOC106315763, LOC106327949, LOC106293144, LOC106309840, LOC106325141, LOC106331595, LOC106312949, LOC106300556, LOC106316006, LOC106323673, LOC106339449, LOC106297584, LOC106336124, LOC106308212, LOC106334299, LOC106306797, LOC106334590, LOC106315792, LOC106310121,
LOC106328424, LOC106304108, LOC106305014, LOC106296083, LOC106298232, LOC106338703, LOC106334353, LOC106311708, LOC106309018, LOC106312279, LOC106344123, LOC106306561, LOC106312190, LOC106326654, LOC106300318, LOC106336271, LOC106323705, LOC106292406, LOC106306183, LOC106317616, LOC106336167, LOC106303799, LOC106341221, LOC106310186, LOC106335645,
LOC106316032, TRNAG-UCC, LOC106300101, LOC106316301, LOC106327871, LOC106343429, LOC106301010, LOC106333500, LOC106318350, LOC106320937, LOC106297585, LOC106341004, LOC106308310, LOC106324096, LOC106340229, LOC106318353, LOC106342020, LOC106314204, LOC106295883, LOC106309262, LOC106324881, LOC106293614, LOC106330429, LOC106340624, LOC106305924,
LOC106309483, LOC106331470, LOC106326934, LOC106335466, LOC106323849, LOC106304316, LOC106319669, LOC106304963, LOC106325501, LOC106292709, LOC106324885, LOC106317677, LOC106330255, LOC106300297, LOC106343278, LOC106319023, LOC106314422, LOC106328859, LOC106337297, LOC106308846, LOC106295701, LOC106299677, LOC106332294, LOC106314080, LOC106321089,
LOC106325492, LOC106340489, LOC106293605, LOC106335835, LOC106335119, LOC106309676, LOC106315891, LOC106294993, LOC106310450, LOC106312269, LOC106308803, LOC106309246, TRNAT-CGU, LOC106319249, LOC106299773, LOC106325975, LOC106296506, LOC106339944, LOC106326008, LOC106332083, LOC106323948, LOC106305215, LOC106317944, LOC106329501, LOC106337653,
LOC106321096, LOC106307760, LOC106297108, LOC106304645, LOC106298843, LOC106306984, LOC106297367, LOC106344142, LOC106326979, LOC106332286, LOC106325477, LOC106306611, LOC106333628, LOC106326099, LOC106333572, LOC106301724, LOC106295799, LOC106327699, LOC106318660, LOC106338350, LOC106323704, LOC106309054, LOC106303911, LOC106307898, LOC106342818,
LOC106336183, LOC106318586, LOC106337720, LOC106339470, LOC106319278, LOC106304609, LOC106306293, LOC106333082, LOC106305927, LOC106322956, LOC106319690, LOC106324424, LOC106338320, LOC106296746, LOC106298635, LOC106323905, LOC106337874, LOC106299537, LOC106305265, LOC106329084, LOC106303587, LOC106307741, LOC106312397, LOC106297313, LOC106303366,
LOC106335056, LOC106297783, LOC106298291, LOC106323035, LOC106326897, LOC106307177, LOC106313756, LOC106332511, LOC106342581, LOC106328482, LOC106304252, LOC106343599, LOC106333243, LOC106331966, LOC106344396, LOC106295784, LOC106327320, LOC106311821, LOC106319252, LOC106320367, LOC106312827, LOC106334878, LOC106292830, LOC106339574, LOC106324887,
LOC106336909, LOC106343162, LOC106305120, LOC106318712, LOC106300456, LOC106296370, LOC106344141, LOC106307251, LOC106328621, LOC106295870, LOC106297495, LOC106342168, LOC106304595, LOC106322102, LOC106311298, LOC106319191, LOC106301504, LOC106310120, LOC106326664, LOC106293005, LOC106314417, LOC106292831, LOC106307982, LOC106322946, LOC106335670,
LOC106295136, LOC106343195, LOC106313645, LOC106295000, LOC106333308, LOC106341713, LOC106329459, LOC106307559, LOC106340999, LOC106326964, LOC106293968, LOC106344154, LOC106312842, LOC106298254, orf146, LOC106305958, LOC106333109, LOC106299412, LOC106309545, LOC106336424, LOC106326453, LOC106332427, LOC106312533, LOC106329720, LOC106306032,
LOC106301471, LOC106335574, LOC106303318, LOC106329125, LOC106340279, LOC106341888, LOC106316415, LOC106307655, LOC106309102, LOC106339769, LOC106319798, LOC106305302, LOC106337521, LOC106307755, LOC106342815, LOC106344432, LOC106334689, LOC106337439, LOC106316690, LOC106300060, LOC106316627, LOC106311555, LOC106329600, LOC106318379, LOC106311987,
LOC106300972, LOC106298694, LOC106292201, LOC106327539, LOC106315631, LOC106295296, LOC106312129, LOC106294762, LOC106299714, LOC106319866, LOC106307265, LOC106313102, LOC106331547, LOC106326742, LOC106304364, LOC106326347, LOC106307054, LOC106294923, LOC106308276, LOC106328164, LOC106298894, LOC106326251, LOC106327630, LOC106299913, LOC106300657,
LOC106344871, LOC106308407, LOC106344452, LOC106296466, LOC106318040, LOC106315454, LOC106316901, LOC106307250, LOC106335459, LOC106309750, LOC106297337, LOC106332429, LOC106334628, LOC106322924, LOC106294057, LOC106343952, LOC106340795, LOC106301130, LOC106326044, LOC106335121, LOC106325515, LOC106298023, LOC106310172, LOC106306397, LOC106337450,
LOC106318300, LOC106307010, LOC106338925, LOC106326216, LOC106296521, LOC106328959, LOC106332377, LOC106340778, LOC106311344, LOC106294007, LOC106303817, LOC106343475, LOC106311524, LOC106340220, LOC106300574, LOC106340452, LOC106342095, LOC106305596, LOC106320583, LOC106328977, LOC106303946, LOC106309712, LOC106325550, LOC106295462, LOC106342975,
LOC106317860, LOC106306696, LOC106316073, LOC106314311, LOC106341043, LOC106330516, LOC106311858, LOC106301308, LOC106295410, LOC106343074, LOC106327761, LOC106306925, LOC106310868, LOC106317658, LOC106326353, LOC106337965, LOC106292632, LOC106303404, LOC106296613, LOC106302613, LOC106317699, LOC106294882, LOC106308224, LOC106325243, LOC106310386,
LOC106318507, LOC106328132, LOC106340900, LOC106316902, LOC106331457, LOC106336112, LOC106323920, LOC106306213, LOC106294063, LOC106301816, LOC106322748, LOC106323313, LOC106337783, LOC106310431, LOC106318207, LOC106327002, LOC106325752, LOC106296260, LOC106310835, LOC106317411, LOC106315230, LOC106341818, LOC106301310, LOC106330914, LOC106292302,
LOC106306513, LOC106310042, LOC106307954, LOC106294097, LOC106318143, LOC106343956, LOC106317004, LOC106327737, LOC106300264, LOC106338128, LOC106294490, LOC106294322, LOC106320288, LOC106344363, LOC106294047, LOC106303968, LOC106299891, LOC106333355, LOC106328171, LOC106340919, LOC106293214, LOC106314477, LOC106336807, LOC106301593, LOC106331162,
LOC106333091, LOC106297168, LOC106340161, LOC106335377, LOC106331480, LOC106301516, LOC106310110, LOC106343292, LOC106316846, LOC106328674, LOC106327654, LOC106314231, LOC106308457, LOC106328605, LOC106333148, LOC106294742, LOC106333344, LOC106332959, LOC106334544, LOC106295513, LOC106344040, LOC106324521, LOC106318284, LOC106303795, LOC106333521,
LOC106335851, LOC106310594, LOC106333919, LOC106327697, LOC106332986, LOC106297861, LOC106298358, LOC106322027, LOC106344078, LOC106320912, LOC106297540, LOC106318605, LOC106299282, LOC106320041, LOC106295544, LOC106319346, LOC106342927, LOC106310066, LOC106329857, LOC106341185, LOC106320292, LOC106307108, LOC106343068, LOC106311898, LOC106298585,
LOC106293188, LOC106319730, LOC106322484, LOC106339289, LOC106323910, LOC106305428, LOC106310088, LOC106344094, LOC106303133, LOC106304936, LOC106304999, LOC106299515, LOC106343315, LOC106344240, LOC106293388, LOC106317626, LOC106333393, LOC106317403, LOC106300385, LOC106323726, LOC106296852, LOC106343914, LOC106309440, LOC106319290, LOC106342463,
LOC106307710, LOC106312457, LOC106315409, LOC106332374, LOC106328495, LOC106327927, LOC106328458, LOC106317278, LOC106318445, LOC106321951, LOC106341561, LOC106324717, LOC106340862, LOC106314464, LOC106327649, LOC106304257, LOC106323205, LOC106336731, LOC106333786, LOC106338795, LOC106334732, LOC106298468, LOC106342753, LOC106305402, LOC106311063,
LOC106327497, LOC106295195, LOC106335120, LOC106301769, LOC106306779, LOC106332653, LOC106319857, LOC106320708, LOC106301932, LOC106340882, LOC106323473, LOC106328106, LOC106323148, LOC106326234, LOC106303445, LOC106324155, LOC106316472, LOC106343657, LOC106306815, LOC106313182, LOC106337369, LOC106301913, LOC106343331, LOC106304639, atp8,
LOC106299585, LOC106322922, LOC106336008, LOC106299332, LOC106313033, LOC106334700, LOC106343743, LOC106294659, LOC106332341, LOC106341470, LOC106311574, LOC106315604, LOC106328268, LOC106295855, LOC106326413, LOC106334400, LOC106344718, LOC106299993, LOC106300708, LOC106324399, LOC106311489, LOC106328766, LOC106335730, LOC106319413, LOC106295263,
LOC106340189, LOC106306238, LOC106294901, LOC106312406, LOC106295275, LOC106292778, LOC106342162, LOC106301103, LOC106299907, LOC106345036, LOC106308867, LOC106300818, LOC106312292, LOC106312428, LOC106294462, LOC106310227, LOC106312671, LOC106320870, LOC106311317, TRNAT-UGU, LOC106324081, LOC106324988, LOC106331012, LOC106298198, LOC106318128,
LOC106334388, LOC106292184, LOC106308460, LOC106317694, LOC106306008, LOC106315495, LOC106326067, LOC106327859, LOC106320967, LOC106342000, LOC106322903, LOC106294798, LOC106313523, LOC106335364, LOC106317487, LOC106333124, LOC106344640, LOC106311161, LOC106318336, LOC106327978, LOC106333922, LOC106332151, LOC106338009, LOC106336796, LOC106332004,
LOC106343992, LOC106295714, LOC106320046, LOC106300014, LOC106316233, LOC106306744, LOC106328587, LOC106311107, LOC106316170, LOC106341229, LOC106324295, LOC106313713, LOC106293475, LOC106326635, LOC106333678, LOC106336032, LOC106305622, LOC106338768, LOC106295575, LOC106305064, LOC106309805, LOC106301274, LOC106313955, LOC106339745, LOC106324179,
LOC106320400, LOC106316865, LOC106307938, LOC106312541, LOC106307048, LOC106322669, LOC106336998, LOC106306079, LOC106301736, LOC106294061, LOC106341014, LOC106339566, LOC106305037, LOC106295689, LOC106313503, LOC106332890, LOC106325416, LOC106341594, LOC106322291, LOC106309004, LOC106297172, LOC106301245, LOC106318815, LOC106298411, LOC106325779,
LOC106308773, LOC106303247, LOC106319216, LOC106332088, LOC106345064, LOC106342029, LOC106337486, LOC106321794, LOC106319442, LOC106327367, LOC106293117, LOC106329515, LOC106298945, LOC106306636, LOC106294367, LOC106336502, LOC106338885, LOC106315553, LOC106339666, LOC106323200, LOC106331652, LOC106343617, LOC106340587, LOC106319682, LOC106318539,
LOC106307166, LOC106342447, LOC106318041, LOC106305976, LOC106293838, LOC106300336, LOC106302954, LOC106292211, LOC106332856, LOC106294930, LOC106327319, LOC106315047, LOC106320073, LOC106295579, LOC106337619, LOC106305880, LOC106335019, LOC106311521, LOC106313657, LOC106337124, LOC106306594, LOC106334239, LOC106331426, LOC106327530, LOC106321610,
LOC106326861, LOC106317759, LOC106333483, LOC106299073, LOC106325548, LOC106296972, LOC106312959, LOC106312063, LOC106301995, LOC106336586, LOC106303712, LOC106301331, LOC106332892, LOC106326631, LOC106327958, LOC106324107, rps12, LOC106306363, LOC106331330, LOC106310266, LOC106339557, LOC106319140, LOC106309424, LOC106329770, LOC106338129,
LOC106297221, LOC106320925, LOC106293518, LOC106320856, LOC106322781, LOC106340503, LOC106308286, LOC106340482, LOC106303386, LOC106316557, LOC106294438, LOC106331632, LOC106317709, LOC106306535, LOC106312257, LOC106339911, LOC106329410, LOC106317972, LOC106338119, LOC106305719, LOC106310574, LOC106307595, LOC106302103, LOC106318240, LOC106334649,
LOC106301880, LOC106307692, LOC106326616, LOC106296690, LOC106336662, LOC106324773, LOC106330280, LOC106301806, LOC106337089, LOC106314965, LOC106316334, LOC106344746, LOC106343129, LOC106309228, LOC106312260, LOC106312888, LOC106311557, LOC106331754, LOC106340689, LOC106324977, LOC106324878, LOC106325198, LOC106294377, LOC106296212, LOC106298497,
LOC106308768, LOC106331302, LOC106309191, LOC106294955, LOC106310936, LOC106325170, LOC106300307, LOC106312031, LOC106292173, LOC106341256, LOC106307315, LOC106333708, LOC106304503, LOC106308591, LOC106343556, LOC106340857, LOC106306879, LOC106344393, LOC106294616, LOC106336356, LOC106337370, TRNAS-AGA, LOC106339778, LOC106326336, LOC106323063,
LOC106324407, LOC106335906, LOC106297980, LOC106317991, LOC106317857, LOC106298441, LOC106300151, LOC106320587, LOC106312585, LOC106333621, LOC106342707, LOC106314713, LOC106316814, LOC106336137, LOC106324827, LOC106342940, LOC106334521, LOC106299642, LOC106315489, LOC106327648, LOC106309699, LOC106318681, LOC106327916, LOC106295585, LOC106312852,
LOC106295198, LOC106307910, LOC106312879, LOC106310487, LOC106317871, LOC106312102, LOC106317302, LOC106318285, LOC106313900, LOC106309503, LOC106339484, LOC106334912, LOC106329250, LOC106318907, LOC106332903, LOC106297113, LOC106344027, LOC106318025, LOC106320200, LOC106337216, LOC106329120, LOC106308469, LOC106337096, LOC106296070, LOC106311027,
LOC106301179, LOC106339895, LOC106300152, LOC106314057, LOC106311855, LOC106301250, LOC106300247, LOC106301227, LOC106304896, LOC106335632, LOC106308052, LOC106293426, LOC106332472, LOC106299544, LOC106316270, LOC106310918, LOC106344763, LOC106328793, LOC106301907, LOC106299985, LOC106336600, TRNAY-GUA, LOC106316912, LOC106304902, LOC106342714,
LOC106316173, LOC106339412, LOC106293850, LOC106315886, LOC106322681, LOC106344299, LOC106333574, LOC106293273, LOC106294803, LOC106294138, LOC106297178, LOC106328140, LOC106323792, LOC106331544, LOC106304601, LOC106343933, LOC106295985, LOC106335430, LOC106311140, LOC106340828, LOC106304458, LOC106311288, LOC106301306, LOC106328487, LOC106315057,
LOC106334131, LOC106294224, LOC106297090, LOC106336976, LOC106299008, LOC106309166, LOC106318328, LOC106306056, LOC106300753, LOC106292313, LOC106296143, LOC106303162, LOC106299472, LOC106335853, LOC106330140, LOC106337267, LOC106337604, LOC106314787, LOC106298938, LOC106336379, LOC106340068, LOC106343750, LOC106342865, LOC106308954, LOC106298465,
LOC106293618, LOC106314867, LOC106301542, LOC106315821, LOC106303815, LOC106320869, LOC106323935, LOC106303529, LOC106336519, LOC106315259, LOC106341439, LOC106340741, LOC106333790, LOC106299368, LOC106327807, LOC106310229, LOC106326427, LOC106316372, LOC106293564, LOC106304514, LOC106309546, LOC106340353, LOC106312754, LOC106296650, LOC106302169,
LOC106343682, LOC106310725, LOC106328334, LOC106301821, LOC106301007, LOC106324197, LOC106305306, LOC106343075, LOC106333954, LOC106317776, LOC106292540, LOC106311659, LOC106322864, LOC106306355, LOC106306173, LOC106303153, LOC106344024, LOC106334532, LOC106310791, LOC106293995, LOC106303921, LOC106322556, LOC106301342, LOC106307161, LOC106305158,
LOC106324980, LOC106296437, LOC106302821, LOC106343023, LOC106319087, LOC106319282, LOC106341426, LOC106337229, LOC106301592, LOC106342021, LOC106315051, LOC106306844, LOC106335684, LOC106306322, LOC106313589, LOC106296033, LOC106311792, LOC106339624, LOC106312753, LOC106337408, LOC106341668, LOC106294439, LOC106328806, LOC106324516, LOC106296572,
LOC106298730, LOC106305695, LOC106306765, LOC106301065, LOC106343362, LOC106313188, LOC106334627, LOC106338034, LOC106321458, LOC106316732, LOC106322897, LOC106334417, LOC106311168, LOC106313004, LOC106340860, LOC106337013, LOC106296086, LOC106323463, LOC106294989, LOC106317024, LOC106334244, TRNAS-CGA, LOC106326747, LOC106341028, LOC106327661,
LOC106303516, LOC106343979, LOC106343091, LOC106306221, LOC106326241, LOC106299796, LOC106333853, LOC106336854, LOC106337539, LOC106314565, LOC106303093, LOC106337901, LOC106332403, LOC106299818, LOC106340089, LOC106333276, LOC106318589, LOC106308238, LOC106331972, LOC106301506, LOC106312644, LOC106341537, LOC106309091, LOC106327953, LOC106343879,
LOC106296923, LOC106340718, LOC106336618, LOC106333479, LOC106319621, LOC106318519, LOC106310174, LOC106318866, LOC106293823, LOC106296657, LOC106305682, LOC106297269, LOC106308171, LOC106318740, LOC106344722, LOC106292744, LOC106320659, LOC106314049, LOC106300045, LOC106329373, LOC106301708, LOC106303510, LOC106307872, LOC106336537, LOC106309688,
LOC106322738, LOC106326163, LOC106345029, LOC106314801, LOC106320333, LOC106336342, LOC106327147, LOC106341317, LOC106343851, LOC106312639, LOC106302589, LOC106306050, LOC106292703, LOC106329247, LOC106295192, LOC106315311, LOC106301499, LOC106315753, LOC106325663, LOC106343724, LOC106297304, LOC106313038, LOC106329560, LOC106339277, LOC106339948,
LOC106329566, LOC106295830, LOC106336740, LOC106327415, LOC106301285, LOC106344819, LOC106320929, LOC106314297, LOC106329272, LOC106295128, LOC106299599, LOC106306598, LOC106311873, LOC106300539, LOC106292792, LOC106319935, LOC106312896, LOC106335501, LOC106295717, LOC106333763, LOC106315477, LOC106310555, LOC106309799, LOC106299367, LOC106340853,
LOC106309492, LOC106294772, LOC106331383, LOC106320149, LOC106310257, LOC106309548, LOC106324495, LOC106320749, LOC106332743, LOC106292848, LOC106340963, LOC106322804, LOC106329746, LOC106298391, LOC106298899, LOC106301845, LOC106295356, LOC106316855, LOC106309413, LOC106329768, LOC106318383, LOC106343983, LOC106326371, LOC106302666, LOC106309610,
LOC106343674, LOC106301956, LOC106324848, LOC106326891, LOC106343330, LOC106333196, LOC106338191, LOC106342312, LOC106336690, LOC106306076, LOC106319081, LOC106327349, LOC106316674, LOC106319569, LOC106314199, LOC106319753, LOC106337782, LOC106303042, LOC106310565, LOC106301500, LOC106321072, LOC106303593, LOC106303330, LOC106296897, LOC106312016,
LOC106310252, LOC106310822, LOC106335349, LOC106323562, LOC106320391, LOC106299308, LOC106302450, LOC106308686, LOC106312378, LOC106335803, LOC106326359, LOC106344839, LOC106292457, LOC106307859, LOC106312767, LOC106313672, LOC106305408, LOC106299514, LOC106334785, LOC106318775, LOC106324897, LOC106343467, LOC106321587, LOC106318593, LOC106303801,
LOC106296683, LOC106320915, LOC106294120, LOC106298999, LOC106322866, LOC106314486, LOC106318608, LOC106323108, LOC106333747, LOC106302033, LOC106323399, LOC106298711, LOC106338064, LOC106327442, LOC106319188, LOC106332104, LOC106310721, LOC106294611, LOC106310747, LOC106317448, LOC106336157, LOC106319012, LOC106319226, LOC106342619, LOC106344897,
LOC106314451, LOC106318882, LOC106304093, LOC106339767, LOC106342251, LOC106319041, LOC106311619, LOC106328494, LOC106298877, LOC106312083, LOC106334127, LOC106303577, LOC106307491, LOC106306389, LOC106312946, LOC106343692, LOC106317335, LOC106331137, LOC106313933, LOC106293701, LOC106307908, LOC106299540, LOC106310082, LOC106310869, LOC106309737,
LOC106306602, LOC106343209, LOC106337204, LOC106320782, LOC106330047, LOC106327969, LOC106328634, LOC106339448, LOC106332549, LOC106343151, LOC106307391, LOC106331672, LOC106308021, LOC106300167, LOC106338404, LOC106319063, LOC106300424, LOC106306227, LOC106342900, LOC106304036, LOC106338506, LOC106332057, LOC106319434, LOC106334811, LOC106305093,
LOC106324375, LOC106301761, LOC106307109, LOC106306347, LOC106301477, LOC106330620, LOC106336169, LOC106300295, LOC106325992, LOC106328574, LOC106336390, LOC106304290, LOC106300991, LOC106293851, LOC106342853, LOC106315849, LOC106299033, LOC106325081, LOC106339532, LOC106319983, LOC106292420, LOC106303038, LOC106309489, LOC106294794, LOC106299101,
LOC106295968, LOC106303705, LOC106309508, LOC106332136, LOC106306929, LOC106313653, LOC106338767, LOC106313728, LOC106325226, LOC106294765, LOC106328184, LOC106314754, LOC106295535, LOC106302779, LOC106308300, LOC106308409, LOC106337365, LOC106292597, LOC106315511, LOC106326172, LOC106328217, LOC106328235, LOC106307683, LOC106309460, LOC106320804,
LOC106307781, LOC106325856, LOC106306377, LOC106299855, LOC106332654, LOC106304217, LOC106316436, LOC106322706, LOC106294465, LOC106326123, LOC106296651, LOC106307463, LOC106316265, LOC106306599, LOC106325841, LOC106316908, LOC106344850, LOC106315629, LOC106305488, LOC106302832, LOC106299501, LOC106305376, LOC106310357, LOC106321454, LOC106324303,
LOC106327047, LOC106294736, LOC106328399, LOC106293577, LOC106333432, LOC106335763, LOC106333213, LOC106336568, LOC106294121, LOC106325076, LOC106302131, LOC106341286, LOC106323130, LOC106320327, LOC106323774, LOC106297187, LOC106334331, LOC106295358, LOC106320637, LOC106332985, LOC106314158, LOC106338799, LOC106340731, LOC106296228, LOC106344019,
LOC106315439, LOC106305636, LOC106292712, LOC106296201, LOC106342721, LOC106328258, LOC106326254, LOC106310973, LOC106323519, LOC106339595, LOC106339695, LOC106302123, LOC106298438, LOC106296169, LOC106313861, LOC106306424, LOC106310071, LOC106294674, LOC106331288, LOC106321649, LOC106327607, LOC106294731, LOC106296029, LOC106313159, LOC106332328,
LOC106295758, LOC106311142, LOC106318632, LOC106301016, LOC106306261, LOC106325142, LOC106320458, LOC106302703, LOC106335706, LOC106334118, LOC106327012, LOC106312386, LOC106307660, LOC106313735, LOC106325186, LOC106307167, LOC106296727, LOC106330770, LOC106305169, LOC106296552, LOC106309686, LOC106333227, LOC106297100, LOC106313477, LOC106310524,
LOC106307266, LOC106341303, LOC106325750, LOC106338789, LOC106303027, LOC106309582, LOC106299125, LOC106311250, LOC106326054, LOC106300949, LOC106292543, LOC106332548, LOC106311470, LOC106331482, LOC106343824

Regulon: LOC106324990 targets
